Carbohydrate metabolism > starch metabolism > granule initiation
Manihot esculenta, MapMan bin assignment (MapMan store resource 540)

Identifier: 3.2.1
Parent bin: Carbohydrate metabolism > starch metabolism
Child terms with annotated genes: Carbohydrate metabolism > starch metabolism > granule initiation > initiation factor (PTST2) (1); Carbohydrate metabolism > starch metabolism > granule initiation > initiation factor (PTST3) (1); Carbohydrate metabolism > starch metabolism > granule initiation > initiation factor (MRC/PII1) (1); Carbohydrate metabolism > starch metabolism > granule initiation > initiation factor (MFP1) (1)

Carbohydrate metabolism > starch metabolism > granule initiation > initiation factor (PTST2) (1):
LOC110608855

Carbohydrate metabolism > starch metabolism > granule initiation > initiation factor (PTST3) (1):
- LOC110621199 (protein PTST homolog 3, chloroplastic)

Carbohydrate metabolism > starch metabolism > granule initiation > initiation factor (MRC/PII1) (1):
- LOC110603648 (myosin-2 heavy chain, non muscle)

Carbohydrate metabolism > starch metabolism > granule initiation > initiation factor (MFP1) (1):
- LOC110625815 (MAR-binding filament-like protein 1-1)
